A KEGG organism pathway
Organism: Candidatus Kinetoplastidibacterium crithidiae TCC036E (Prokaryotes > Bacteria > Betaproteobacteria > Kinetoplastidibacterium)
Projected from a reference pathway through KEGG orthologs, so not all of it need apply to this organism.

## Interactions and regulation (reference wiring, genes placed by orthology)
  Key: -> activation, -| inhibition, => induced expression, =| repressed expression, --- binding, -+- dissociation, ..> indirect effect, -/- lost interaction, ... state change.
  beta-Lactam antibiotics -| CDEE_0149 [mrcA]; CDEE_0102 [mrdA]

## Genes
  CDEE_0149: penicillin-binding protein 1A [K05366; EC 2.4.99.28, 3.4.16.4]
  CDEE_0102: penicillin-binding protein 2 [K05515; EC 3.4.16.4]

This pathway is beta-Lactam resistance - Candidatus Kinetoplastidibacterium crithidiae TCC036E.
KEGG pathway kct01501
Class: Human Diseases > Drug resistance: antimicrobial
